Phospholipid metabolism in Peptoniphilus faecalis

Class: Lipid metabolism. Proteins placed by automatic annotation (unreviewed entries).

Member: acyl phosphate:glycerol-3-phosphate acyltransferase (EC 2.3.1.275). Genes: plsY (HKO22_00075, A0A848RFG7)
  an acyl phosphate + sn-glycerol 3-phosphate = a 1-acyl-sn-glycero-3-phosphate + phosphate [RHEA:34075]
Member: phosphate acyltransferase (EC 2.3.1.274). Genes: plsX (HKO22_02485, A0A848RCQ2)
  a fatty acyl-[ACP] + phosphate = an acyl phosphate + holo-[ACP] [RHEA:42292]
